One subsystem of AGORA2 Actinomyces odontolyticus F0309, a genome-scale metabolic model of Actinomyces odontolyticus F0309, version 2.01: 13 reactions and 20 genes.

1. NAD Kinase, EC 2.7.1.23
   ATP + NAD+ => ADP + H+ + NADP+  (cytosol)
   Genes: HMPREF0970_RS09315
   Rhea 18632; KEGG R00104; MetaNetX MNXR101882

2. NAD kinase (dTTP), EC 2.7.1.23
   dTTP + NAD+ => dTDP + H+ + NADP+  (cytosol)
   Genes: HMPREF0970_RS09315
   MetaNetX MNXR94325

3. nicotinamide-nucleotide adenylyltransferase, EC 2.7.7.1, 2.7.7.18
   ATP + H+ + NMN => NAD+ + Diphosphate  (cytosol)
   Genes: WP_003794096.1 or HMPREF0970_RS07915
   Rhea 21363; KEGG R00137; MetaNetX MNXR95841

4. NMN phosphatase, EC 3.1.3.2
   ADP + H+ + NMN => ATP + N-Ribosylnicotinamide  (cytosol)
   Genes: HMPREF0970_RS07435
   MetaNetX MNXR4644

5. Purine-Nucleoside Phosphorylase, EC 2.4.2.-, 2.4.2.1
   phosphate + N-Ribosylnicotinamide <=> H+ + Nicotinamide + alpha-D-Ribose 1-phosphate  (cytosol)
   Genes: (HMPREF0970_RS04360 or HMPREF0970_RS02800) or (WP_003795542.1 or WP_003794928.1)
   KEGG R02294; MetaNetX MNXR103048

6. nicotinamidase, EC 3.5.1.19
   H2O + Nicotinamide => Nicotinate + Ammonium  (cytosol)
   Genes: HMPREF0970_RS00465 or WP_003793899.1
   MetaNetX MNXR83458

7. NAPRTase, EC 2.4.2.11
   H+ + Nicotinate + 5-Phospho-alpha-D-ribose 1-diphosphate => Nicotinate D-ribonucleotide + Diphosphate  (cytosol)
   Genes: WP_039929223.1 or HMPREF0970_RS01320
   MetaNetX MNXR101910

8. Nicotinate-Nucleotide Adenylyltransferase, EC 2.7.7.1, 2.7.7.18
   ATP + H+ + Nicotinate D-ribonucleotide => Deamino-NAD+ + Diphosphate  (cytosol)
   Genes: 649742.3.1597.peg
   Rhea 22863; KEGG R03005; MetaNetX MNXR101978

9. NAD synthase (nh3), EC 6.3.1.5, 6.3.5.1
   ATP + Deamino-NAD+ + Ammonium => AMP + H+ + NAD+ + Diphosphate  (cytosol)
   Genes: 649742.3.712.peg
   Rhea 21191; KEGG R00189; MetaNetX MNXR101897

10. NAD Synthase (Glutamine-Hydrolysing), EC 6.3.5.1
   ATP + Deamino-NAD+ + L-glutamine + H2O => AMP + L-glutamate + H+ + NAD+ + Diphosphate  (cytosol)
   Genes: HMPREF0970_RS04310 or WP_003790869.1
   Rhea 24387; KEGG R00257; MetaNetX MNXR97678

11. Nicotinate-nucleotide dimethylbenzimidazole phosphoribosyltransferase, EC 2.4.2.21
   5,6-Dimethylbenzimidazole + Nicotinate D-ribonucleotide => N1-(5-Phospho-alpha-D-ribosyl)-5,6-dimethylbenzimidazole + H+ + Nicotinate  (cytosol)
   MetaNetX MNXR3837

12. nucleotide phosphatase, EC 2.4.2.1
   H+ + Nicotinate + alpha-D-Ribose 1-phosphate <=> Nicotinate D-ribonucleoside + phosphate  (cytosol)
   Genes: (HMPREF0970_RS02800 or HMPREF0970_RS04360) or (WP_003794928.1 or WP_003795542.1)
   MetaNetX MNXR3856

13. Nicotinate D-Ribonucleotide Phosphohydrolase, EC 3.1.3.-, 3.1.3.5
   H2O + Nicotinate D-ribonucleotide => Nicotinate D-ribonucleoside + phosphate  (cytosol)
   Genes: HMPREF0970_RS04405 or WP_003797090.1 or HMPREF0970_RS04400 or HMPREF0970_RS09885
   Rhea 30938; KEGG R03346; MetaNetX MNXR102027

Subsystem: NAD metabolism